MapMan bin: Chromatin organisation > post-translational histone modification > histone deacetylation > HD1 histone deacetylase family > class-I histone deacetylase activities > SNL-HDA19 histone deacetylase complex > deacetylase component HDA19
Species: Aquilegia oxysepala
Database: MapMan bin assignment (PLAZA 5.0)
Identifier: 12.3.2.1.1.2.1
Parent bin: Chromatin organisation > post-translational histone modification > histone deacetylation > HD1 histone deacetylase family > class-I histone deacetylase activities > SNL-HDA19 histone deacetylase complex

Genes assigned to this bin (3):
- Aqoxy6G02435
- Aqoxy7G02574
- Aqoxy5G03792
